Phytohormone action > jasmonic acid > conjugation and degradation > jasmonoyl-amino acid hydroxylase
Cardamine hirsuta, MapMan bin assignment (PLAZA 5.0)

Identifier: 11.7.3.4
Parent bin: Phytohormone action > jasmonic acid > conjugation and degradation

Genes assigned to this bin (3):
- CARHR075050
- CARHR157310
- CARHR277300
